AGORA2 Alcaligenes faecalis subsp faecalis NBRC 13111: Thiamine metabolism
Organism: Alcaligenes faecalis subsp faecalis NBRC 13111
8 reactions and 13 genes.

1. 4-amino-5-hydroxymethyl-2-methylpyrimidine synthetase (AHMMPS)
   5-amino-1-(5-phospho-D-ribosyl)imidazole + H2O -> 4-Amino-5-hydroxymethyl-2-methylpyrimidine + glycolaldehyde + 0.5 O2 + phosphate  (cytosol)
   Genes: g.239717.CDS.2412

2. hydroxymethylpyrimidine kinase (ATP) (HMPK1), EC 2.7.1.49
   4-Amino-5-hydroxymethyl-2-methylpyrimidine + ATP -> 4-Amino-2-methyl-5-phosphomethylpyrimidine + ADP + H+  (cytosol)
   Genes: g.239717.CDS.58 or g.239717.CDS.2653 or g.239717.CDS.2490

3. phosphomethylpyrimidine kinase (PMPK), EC 2.7.4.7
   4-Amino-2-methyl-5-phosphomethylpyrimidine + ATP -> 2-Methyl-4-amino-5-hydroxymethylpyrimidine diphosphate + ADP  (cytosol)
   Genes: g.239717.CDS.2490 or g.239717.CDS.2653 or g.239717.CDS.58

4. thiamine-phosphate diphosphorylase (TMPPP), EC 2.5.1.3
   2-Methyl-4-amino-5-hydroxymethylpyrimidine diphosphate + 4-Methyl-5-(2-phosphoethyl)-thiazole + H+ -> Diphosphate + Thiamin monophosphate  (cytosol)
   Genes: g.239717.CDS.2366

5. thiamine-phosphate kinase (TMPK), EC 2.7.4.16
   ATP + Thiamin monophosphate -> ADP + Thiamine diphosphate  (cytosol)
   Genes: g.239717.CDS.3083

6. thiazole phosphate synthesis (THZPSN)
   ATP + L-cysteine + 1-deoxy-D-xylulose 5-phosphate + L-tyrosine -> 4-Hydroxy-benzyl alcohol + 4-Methyl-5-(2-phosphoethyl)-thiazole + L-alanine + AMP + CO2 + H2O + H+ + Diphosphate  (cytosol)
   Genes: g.239717.CDS.2504 and (g.239717.CDS.3692 or g.239717.CDS.984) and unknown genes and (g.239717.CDS.2921 or g.239717.CDS.997) and g.239717.CDS.1379

7. thiamine kinase (TMK), EC 2.7.1.89
   ATP + Thiamin -> ADP + H+ + Thiamin monophosphate  (cytosol)

8. thiaminase (TMN), EC 3.5.99.2
   H2O + Thiamin -> 4-Amino-5-hydroxymethyl-2-methylpyrimidine + 4-Methyl-5-(2-hydroxyethyl)-thiazole + H+  (cytosol)
   Genes: g.239717.CDS.1771